A KEGG organism pathway
Organism: Leishmania orientalis (Eukaryotes > Protists > Euglenozoa > Kinetoplasts)
Genes are placed on KEGG's reference pathway by orthology. The organism may not use every step.

Reaction sequence 1:
1. IMP => Xanthosine 5'-phosphate. IMP + NAD+ + H2O <=> Xanthosine 5'-phosphate + NADH + H+ (R01130, EC 1.1.1.205). Catalysed by IMP dehydrogenase: LSCM4_06534 (92362385).
2. Xanthosine 5'-phosphate => GMP. ATP + Xanthosine 5'-phosphate + Ammonia <=> AMP + Diphosphate + GMP (R01230, EC 6.3.5.2). Catalysed by GMP synthase (glutamine-hydrolysing): LSCM4_01757 (92357736). Alternatively: ATP + Xanthosine 5'-phosphate + L-Glutamine + H2O <=> AMP + Diphosphate + GMP + L-Glutamate (R01231, EC 6.3.5.2). Catalysed by GMP synthase (glutamine-hydrolysing): LSCM4_01757.
3. GMP <=> GDP. ATP + GMP <=> ADP + GDP (R00332, EC 2.7.4.8). Catalysed by guanylate kinase: LSCM4_00236 (92356259), LSCM4_02424 (92358388).
4. GDP <=> GTP. ATP + GDP <=> ADP + GTP (R00330, EC 2.7.4.6). Catalysed by nucleoside-diphosphate kinase: LSCM4_01025 (92357025), LSCM4_01588 (92357570), LSCM4_02981 (92358934), LSCM4_02982 (92358935).

Reaction sequence 2:
1. IMP => N6-(1,2-Dicarboxyethyl)-AMP. GTP + IMP + L-Aspartate <=> GDP + Orthophosphate + N6-(1,2-Dicarboxyethyl)-AMP (R01135, EC 6.3.4.4). Catalysed by adenylosuccinate synthase: LSCM4_07950 (92363760).
2. N6-(1,2-Dicarboxyethyl)-AMP => AMP. N6-(1,2-Dicarboxyethyl)-AMP <=> Fumarate + AMP (R01083, EC 4.3.2.2). Catalysed by adenylosuccinate lyase: LSCM4_07502 (92363323).
3. AMP <=> ADP. ATP + AMP <=> 2 ADP (R00127, EC 2.7.4.3). Catalysed by adenylate kinase: LSCM4_00137 (92356160), LSCM4_00770 (92356778), LSCM4_00771 (92356779), LSCM4_04598 (92360515), LSCM4_05857 (92361721), LSCM4_07555 (92363373); adenylate kinase: LSCM4_02107 (92358077).
4. ADP <=> ATP. ATP + NDP <=> ADP + Nucleoside triphosphate (R00331, EC 2.7.4.6). Catalysed by nucleoside-diphosphate kinase: LSCM4_01025, LSCM4_01588, LSCM4_02981, LSCM4_02982.

Reaction sequence 3:
1. ADP => dADP. dADP + Thioredoxin disulfide + H2O <=> Thioredoxin + ADP (R02017, EC 1.17.4.1). Catalysed by ribonucleoside-diphosphate reductase subunit M1: LSCM4_03832 (92359761); ribonucleoside-diphosphate reductase subunit M2: LSCM4_01873 (92357849), LSCM4_04285 (92360206).
2. dADP <=> dATP. ATP + dADP <=> ADP + dATP (R01137, EC 2.7.4.6). Catalysed by nucleoside-diphosphate kinase: LSCM4_01025, LSCM4_01588, LSCM4_02981, LSCM4_02982.
3. New starting compound: GDP => dGDP. dGDP + Thioredoxin disulfide + H2O <=> GDP + Thioredoxin (R02019, EC 1.17.4.1). Catalysed by ribonucleoside-diphosphate reductase subunit M1: LSCM4_03832; ribonucleoside-diphosphate reductase subunit M2: LSCM4_01873, LSCM4_04285.
4. dGDP <=> dGTP. ATP + dGDP <=> ADP + dGTP (R01857, EC 2.7.4.6). Catalysed by nucleoside-diphosphate kinase: LSCM4_01025, LSCM4_01588, LSCM4_02981, LSCM4_02982.
5. New starting compound: CDP => dCDP. dCDP + Thioredoxin disulfide + H2O <=> Thioredoxin + CDP (R02024, EC 1.17.4.1). Catalysed by ribonucleoside-diphosphate reductase subunit M1: LSCM4_03832; ribonucleoside-diphosphate reductase subunit M2: LSCM4_01873, LSCM4_04285.
6. dCDP => dCTP. ATP + dCDP <=> ADP + dCTP (R02326, EC 2.7.4.6). Catalysed by nucleoside-diphosphate kinase: LSCM4_01025, LSCM4_01588, LSCM4_02981, LSCM4_02982.
7. New starting compound: UDP => dUDP. dUDP + Thioredoxin disulfide + H2O <=> Thioredoxin + UDP (R02018, EC 1.17.4.1). Catalysed by ribonucleoside-diphosphate reductase subunit M1: LSCM4_03832; ribonucleoside-diphosphate reductase subunit M2: LSCM4_01873, LSCM4_04285.
8. dUDP => dUTP. ATP + dUDP <=> ADP + dUTP (R02331, EC 2.7.4.6). Catalysed by nucleoside-diphosphate kinase: LSCM4_01025, LSCM4_01588, LSCM4_02981, LSCM4_02982.

Further reactions:
1-(5'-Phosphoribosyl)-5-amino-4-(N-succinocarboxamide)-imidazole <=> 1-(5'-Phosphoribosyl)-5-amino-4-imidazolecarboxamide. 1-(5'-Phosphoribosyl)-5-amino-4-(N-succinocarboxamide)-imidazole <=> Fumarate + 1-(5'-Phosphoribosyl)-5-amino-4-imidazolecarboxamide (R04559, EC 4.3.2.2). Catalysed by adenylosuccinate lyase: LSCM4_07502.
AMP => IMP. AMP + H2O <=> IMP + Ammonia (R00181, EC 3.5.4.6). Catalysed by AMP deaminase: LSCM4_01682 (92357663), LSCM4_02941 (92358895).
Adenosine => Inosine. Adenosine + H2O <=> Inosine + Ammonia (R01560, EC 3.5.4.4). Catalysed by adenosine deaminase: LSCM4_01394 (92357382).
Guanine => Xanthine. Guanine + H2O <=> Xanthine + Ammonia (R01676, EC 3.5.4.3). Catalysed by guanine deaminase: LSCM4_03533 (92359465).
D-Ribose 5-phosphate => 5-Phospho-alpha-D-ribose 1-diphosphate. ATP + D-Ribose 5-phosphate <=> AMP + 5-Phospho-alpha-D-ribose 1-diphosphate (R01049, EC 2.7.6.1). Catalysed by ribose-phosphate pyrophosphokinase: LSCM4_00576 (92356588), LSCM4_02516 (92358478), LSCM4_07388 (92363214), LSCM4_07426 (92363250).
1-(5'-Phosphoribosyl)-5-amino-4-imidazolecarboxamide <=> 5-Amino-4-imidazolecarboxyamide. 1-(5'-Phosphoribosyl)-5-amino-4-imidazolecarboxamide + Diphosphate <=> 5-Amino-4-imidazolecarboxyamide + 5-Phospho-alpha-D-ribose 1-diphosphate (R04378, EC 2.4.2.7). Catalysed by adenine phosphoribosyltransferase: LSCM4_04995 (92360903), LSCM4_04996 (92360904).
Hypoxanthine => IMP. IMP + Diphosphate <=> Hypoxanthine + 5-Phospho-alpha-D-ribose 1-diphosphate (R01132, EC 2.4.2.8). Catalysed by hypoxanthine phosphoribosyltransferase: LSCM4_05809 (92361673).
dAMP <=> dADP. ATP + dAMP <=> ADP + dADP (R01547, EC 2.7.4.3). Catalysed by adenylate kinase: LSCM4_00137, LSCM4_00770, LSCM4_00771, LSCM4_04598, LSCM4_05857, LSCM4_07555; adenylate kinase: LSCM4_02107.
dAMP <=> Deoxyadenosine. dAMP + H2O <=> Deoxyadenosine + Orthophosphate (R02088, EC 3.1.3.89). Catalysed by 5'-deoxynucleotidase: LSCM4_01613 (92357595).
Deoxyadenosine => Deoxyinosine. Deoxyadenosine + H2O <=> Deoxyinosine + Ammonia (R02556, EC 3.5.4.4). Catalysed by adenosine deaminase: LSCM4_01394.
AMP <=> Adenine. AMP + Diphosphate <=> Adenine + 5-Phospho-alpha-D-ribose 1-diphosphate (R00190, EC 2.4.2.7). Catalysed by adenine phosphoribosyltransferase: LSCM4_04995, LSCM4_04996.
Inosine => Hypoxanthine. Inosine + H2O <=> Hypoxanthine + D-Ribose (R01770, EC 3.2.2.1, 3.2.2.2). Catalysed by purine nucleosidase: LSCM4_03724 (92359654); inosine/uridine nucleosidase: LSCM4_07157 (92362995).
Adenosine <=> AMP. ATP + Adenosine <=> ADP + AMP (R00185, EC 2.7.1.20). Catalysed by adenosine kinase: LSCM4_01086 (92357085), LSCM4_02012 (92357983), LSCM4_02013 (92357984).
Adenosine => Adenine. Adenosine + H2O <=> Adenine + D-Ribose (R01245, EC 3.2.2.1). Catalysed by purine nucleosidase: LSCM4_03724.
Xanthine => Xanthosine 5'-phosphate. Xanthosine 5'-phosphate + Diphosphate <=> Xanthine + 5-Phospho-alpha-D-ribose 1-diphosphate (R02142, EC 2.4.2.8). Catalysed by hypoxanthine phosphoribosyltransferase: LSCM4_05809.
Xanthosine => Xanthine. Xanthosine + H2O <=> Xanthine + D-Ribose (R02143, EC 3.2.2.1). Catalysed by purine nucleosidase: LSCM4_03724.
3',5'-Cyclic AMP => AMP. 3',5'-Cyclic AMP + H2O <=> AMP (R00191, EC 3.1.4.17, 3.1.4.53). Catalysed by 3',5'-cyclic-nucleotide phosphodiesterase: LSCM4_07112 (92362950); cAMP-specific phosphodiesterase 4: LSCM4_03712 (92359642); cAMP-specific phosphodiesterase: LSCM4_07323 (92363153), LSCM4_07324 (92363154).
GMP => IMP. IMP + Ammonia + NADP+ <=> GMP + NADPH + H+ (R01134, EC 1.7.1.7). Catalysed by GMP reductase: LSCM4_06923 (92362767).
Guanosine => Guanine. Guanosine + H2O <=> Guanine + D-Ribose (R01677, EC 3.2.2.1). Catalysed by purine nucleosidase: LSCM4_03724.
Guanine => GMP. GMP + Diphosphate <=> Guanine + 5-Phospho-alpha-D-ribose 1-diphosphate (R01229, EC 2.4.2.8). Catalysed by hypoxanthine phosphoribosyltransferase: LSCM4_05809.
GDP => GMP. GDP + H2O <=> GMP + Orthophosphate (R00328, EC 3.6.1.6). Catalysed by ectonucleoside triphosphate diphosphohydrolase 5/6: LSCM4_07170 (92363008).
dGTP => dGMP. dGTP + H2O <=> dGMP + Diphosphate (R01855, EC 3.6.1.-). Catalysed by XTP/dITP diphosphohydrolase: LSCM4_00498 (92356510).
dGMP <=> Deoxyguanosine. dGMP + H2O <=> Deoxyguanosine + Orthophosphate (R01968, EC 3.1.3.89). Catalysed by 5'-deoxynucleotidase: LSCM4_01613.
dGMP <=> dGDP. ATP + dGMP <=> ADP + dGDP (R02090, EC 2.7.4.8). Catalysed by guanylate kinase: LSCM4_00236, LSCM4_02424.
N6-Succino-2-amino-2'-deoxyadenylate => dZMP. N6-Succino-2-amino-2'-deoxyadenylate <=> dZMP + Fumarate (R12851, EC 4.3.2.2). Catalysed by adenylosuccinate lyase: LSCM4_07502.
dZMP => dZDP. dZMP + ATP <=> dZDP + ADP (R12852, EC 2.7.4.8). Catalysed by guanylate kinase: LSCM4_00236, LSCM4_02424.
dZDP => dZTP. dZDP + ATP <=> dZTP + ADP (R12853, EC 2.7.4.6). Catalysed by nucleoside-diphosphate kinase: LSCM4_01025, LSCM4_01588, LSCM4_02981, LSCM4_02982.
Guanosine 3'-diphosphate 5'-triphosphate <=> Guanosine 3',5'-bis(diphosphate). Guanosine 3'-diphosphate 5'-triphosphate + H2O <=> Guanosine 3',5'-bis(diphosphate) + Orthophosphate (R03409, EC 3.6.1.11). Catalysed by exopolyphosphatase: LSCM4_08328 (92364131).
3',5'-Cyclic GMP => GMP. 3',5'-Cyclic GMP + H2O <=> GMP (R01234, EC 3.1.4.17). Catalysed by 3',5'-cyclic-nucleotide phosphodiesterase: LSCM4_07112.
IDP <=> ITP. ATP + IDP <=> ADP + ITP (R00722, EC 2.7.4.6). Catalysed by nucleoside-diphosphate kinase: LSCM4_01025, LSCM4_01588, LSCM4_02981, LSCM4_02982.
ITP => IMP. ITP + H2O <=> IMP + Diphosphate (R00720, EC 3.6.1.66). Catalysed by XTP/dITP diphosphohydrolase: LSCM4_00498.
IDP => IMP. IDP + H2O <=> IMP + Orthophosphate (R00961, EC 3.6.1.6). Catalysed by ectonucleoside triphosphate diphosphohydrolase 5/6: LSCM4_07170.
alpha-D-Ribose 1-phosphate <=> D-Ribose 5-phosphate (R01057, EC 5.4.2.2). Catalysed by phosphoglucomutase: LSCM4_01106 (92357105), LSCM4_05780 (92361644).
XTP => Xanthosine 5'-phosphate. XTP + H2O <=> Xanthosine 5'-phosphate + Diphosphate (R02720, EC 3.6.1.66). Catalysed by XTP/dITP diphosphohydrolase: LSCM4_00498.
dIDP <=> dITP. ATP + dIDP <=> ADP + dITP (R03530, EC 2.7.4.6). Catalysed by nucleoside-diphosphate kinase: LSCM4_01025, LSCM4_01588, LSCM4_02981, LSCM4_02982.
dITP => 2'-Deoxyinosine 5'-phosphate. dITP + H2O <=> 2'-Deoxyinosine 5'-phosphate + Diphosphate (R03531, EC 3.6.1.66). Catalysed by XTP/dITP diphosphohydrolase: LSCM4_00498.

Name of this pathway: Purine metabolism - Leishmania orientalis
KEGG pathway loi00230
Class: Metabolism > Nucleotide metabolism

Modules complete in this genome:
Adenine ribonucleotide biosynthesis, IMP => ADP,ATP (M00049)
Guanine ribonucleotide biosynthesis, IMP => GDP,GTP (M00050)
Deoxyribonucleotide biosynthesis, ADP/GDP/CDP/UDP => dATP/dGTP/dCTP/dUTP (M00053)
PRPP biosynthesis, ribose-5P => PRPP (M00005)
